EMBL GEMs Parvularcula bermudensis HTCC2503: genome-scale metabolic model of Parvularcula bermudensis HTCC2503
Built automatically with CarveMe from the RefSeq genome (Machado et al. 2018, PMID 30192979).

The model has 1359 reactions, 1021 metabolites and 530 genes. Metabolites by compartment: cytosol 746, periplasm 149, extracellular space 126.
The model file names no subsystems; reactions are grouped by the subsystem or pathway that their identifiers have in BiGG, VMH, KEGG or MetaCyc, so a group may be only a fragment of its pathway.

Subsystems (reactions, genes):
- Cell Envelope Biosynthesis: 129, 40
- Exchange and demand reactions: 127, 0
- Cofactor and Prosthetic Group Biosynthesis: 124, 103
- Glycerophospholipid metabolism: 107, 12
- Transport, Inner Membrane: 101, 21
- Transport, Outer Membrane Porin: 58, 3
- Nucleotide Salvage Pathway: 58, 34
- Membrane Lipid Metabolism: 53, 22
- Alternate Carbon Metabolism: 41, 27
- Transport: 40, 21
- Transport, extracellular: 31, 16
- Inorganic Ion Transport and Metabolism: 31, 19
- Murein Recycling: 28, 17
- Arginine and proline metabolism: 22, 17
- Purine and Pyrimidine Biosynthesis: 21, 20
- Tyrosine, Tryptophan, and Phenylalanine Metabolism: 19, 20
- PHAs Metabolism: 18, 2
- Glycolysis / Gluconeogenesis: 17, 15
- Valine, leucine, and isoleucine metabolism: 16, 10
- Transport, Outer Membrane: 15, 9
- Lipopolysaccharide Biosynthesis / Recycling: 15, 9
- Methionine Metabolism: 14, 11
- Oxidative Phosphorylation: 14, 18
- Threonine and Lysine Metabolism: 13, 12
- Cysteine Metabolism: 12, 16
- Folate Metabolism: 12, 7
- Reactions with no subsystem: 12, 7
- Murein Biosynthesis: 12, 10
- Histidine metabolism: 11, 12
- Glycine and Serine Metabolism: 11, 9
- Citric Acid Cycle: 9, 11
- Membrane Metabolism: 9, 1
- Nitrogen metabolism: 8, 9
- Amino acids and related molecules: 8, 5
- Aromatic Compound degradation: 7, 0
- Pentose phosphate pathway: 7, 5
- Pyruvate metabolism: 6, 4
- Lysine metabolism: 6, 5
- Glutamate metabolism: 6, 7
- 4 hydroxyphenylacetate catabolism: 5, 2
- Alanine and Aspartate Metabolism: 5, 7
- Anaplerotic Reactions: 5, 6
- Vitamins and Cofactor Biosynthesis: 4, 4
- Methylglyoxal Metabolism: 4, 3
- Glycine, serine and threonine metabolism: 4, 0
- Fatty Acid Metabolism: 4, 0
- Glycine, serine, alanine, and threonine metabolism: 4, 4
- TCA cycle: 3, 3
- Sulfur metabolism: 3, 3
- Other Amino Acid Metabolism: 3, 3
- Polyprenyl Metabolism: 3, 2
- Fatty acid activation: 3, 1
- Energy Metabolism: 3, 1
- Nucleotides and nucleic acids: 3, 6
- Nucleotide Metabolism: 2, 2
- Nucleotides: 2, 3
- Redox Metabolism: 2, 2
- Pyrimidine metabolism: 2, 1
- Folate biosynthesis: 2, 1
- Riboflavin metabolism: 2, 2
- Carbohydrates and related molecules: 2, 2
- Galactose metabolism: 2, 0
- NAD Metabolism: 2, 1
- Biomass and maintenance functions: 2, 2
- Central Metabolism: 2, 3
- Gluconeogenesis: 2, 1
- Ubiquinone and other terpenoid-quinone biosynthesis: 1, 0
- Aromatic Compounds Degradation, B Ketoadipate pathway: 1, 0
- Benzoate degradation: 1, 1
- Aminosugars metabolism: 1, 0
- Propanoate metabolism: 1, 1
- Coenzymes and prosthetic groups: 1, 1
- Stickland Reaction: 1, 0
- 1 2 Propanediol Catabolism: 1, 0
- UTP/CTP de novo Synthesis: 1, 0
- Fatty Acid Degradation: 1, 1
- Fatty acid synthesis: 1, 0
- Glyoxylate and dicarboxylate metabolism: 1, 1
- Glutathione metabolism: 1, 1
- Butanoate metabolism: 1, 1
- Tyrosine metabolism: 1, 1
- Channel-type facilitator: 1, 3
- Anaplerotic Pathway: 1, 0
- Starch and sucrose metabolism: 1, 1
- Fructose and mannose metabolism: 1, 1
- Inositol phosphate metabolism: 1, 1
- Other: 1, 0
- Amino Acid Metabolism: 1, 0
- Respiration: 1, 1
- Calvin cycle/Pentose phosphate pathway: 1, 0
- Vitamin B6 metabolism: 1, 3
- Pyridoxine Metabolism: 1, 1
- Carbon fixation: 1, 0
- Pentose and glucuronate interconversions: 1, 0
- Glycogen and sucrose metabolism: 1, 1
- Alanine, aspartate and glutamate metabolism: 1, 0
- Cofactor and Prosthetic Group Metabolism: 1, 4

Biomass reaction Biomass reaction: 0.000215957 10-Formyltetrahydrofolate + 0.497466 L-Alanine + 0.000215957 S-Adenosyl-L-methionine + 0.286451 L-Arginine + 0.233442 L-Asparagine + 0.233442 L-Aspartate + 52.4155 ATP + 0.00504062 Calcium + 0.00504062 Chloride + 0.000557809 Coenzyme A + 9.68419e-05 Co2+ + 0.129292 CTP + 0.000686609 Cu2+ + 0.0886878 L-Cysteine + 0.0253397 DATP + 0.0261638 DCTP + 0.0261638 DGTP + 0.0253397 DTTP + 0.000215957 Flavin adenine dinucleotide oxidized + 0.00650293 Fe2+ + 0.00756142 Fe3+ + 0.254849 L-Glutamine + 0.254849 L-Glutamate + 0.59329 Glycine + 0.208303 GTP + 47.0666 H2O + 0.0917461 L-Histidine + 0.281354 L-Isoleucine + 0.189029 Potassium + 0.436303 L-Leucine + 0.332324 L-Lysine + 0.148832 L-Methionine + 0.00840103 Magnesium + 0.000215957 5,10-Methylenetetrahydrofolate + 0.000669178 Mn2+ + 9.68419e-05 Menaquinol 8 + 0.00177318 Nicotinamide adenine dinucleotide + 0.000432883 Nicotinamide adenine dinucleotide phosphate + 0.179414 L-Phenylalanine + 0.214074 L-Proline + 0.000215957 Pyridoxal 5'-phosphate + 0.000215957 Riboflavin + 0.208977 L-Serine + 0.004201 Sulfate + 0.000215957 5,6,7,8-Tetrahydrofolate + 0.000215957 Thiamine diphosphate + 0.245675 L-Threonine + 0.0550478 L-Tryptophan + 0.133541 L-Tyrosine + 0.0968419 Undecaprenyl-diphospho-N-acetylmuramoyl-(N-acetylglucosamine)-L-ala-D-glu-meso-2,6-diaminopimeloyl-D-ala-D-ala + 0.139553 UTP + 0.409798 L-Valine + 0.000330231 Zinc => 52.2462 ADP + 52.2462 H+ + 52.242 Phosphate + 0.749462 Diphosphate